Target: DNASE1
Organism: Homo sapiens
Evidence: text mining, prediction, high-throughput screens or automatic expansion of pathway diagrams; not curated as such by hand
Identifier: P24855
Protein name: Deoxyribonuclease-1

Text-mined or predicted regulation:
- AR (Androgen receptor) induces transcription of DNASE1 [ExTRI; PMID 8824277]
- ESRRG (Estrogen-related receptor gamma) induces transcription of DNASE1 [ExTRI; PMID 16916954]
- FOSB+JUN complex induces transcription of DNASE1 [ExTRI; PMID 7798263]
- FOSB+JUNB complex induces transcription of DNASE1 [ExTRI; PMID 7798263]
- FOSB+JUND complex induces transcription of DNASE1 [ExTRI; PMID 7798263]
- FOSL1+JUN complex induces transcription of DNASE1 [ExTRI; PMID 7798263]
- FOSL1+JUNB complex induces transcription of DNASE1 [ExTRI; PMID 7798263]
- FOSL1+JUND complex induces transcription of DNASE1 [ExTRI; PMID 7798263]
- FOSL2+JUN complex induces transcription of DNASE1 [ExTRI; PMID 7798263]
- FOSL2+JUNB complex induces transcription of DNASE1 [ExTRI; PMID 7798263]
- FOSL2+JUND complex induces transcription of DNASE1 [ExTRI; PMID 7798263]
- FOS+JUN complex induces transcription of DNASE1 [ExTRI; PMID 7798263]
- FOS+JUNB complex induces transcription of DNASE1 [ExTRI; PMID 7798263]
- FOS+JUND complex induces transcription of DNASE1 [ExTRI; PMID 7798263]
- HIF1A (Hypoxia-inducible factor 1-alpha) induces transcription of DNASE1 [ExTRI; PMID 19246681]
- JUN complex induces transcription of DNASE1 [ExTRI; PMID 7798263]
- JUNB complex induces transcription of DNASE1 [ExTRI; PMID 7798263]
- JUNB+JUND complex induces transcription of DNASE1 [ExTRI; PMID 7798263]
- JUND complex induces transcription of DNASE1 [ExTRI; PMID 7798263]
- JUN+JUNB complex induces transcription of DNASE1 [ExTRI; PMID 7798263]
- JUN+JUND complex induces transcription of DNASE1 [ExTRI; PMID 7798263]
- KLF1 (Krueppel-like factor 1) induces transcription of DNASE1 [ExTRI; PMID 9778250]
- MYOD1 (Myoblast determination protein 1) induces transcription of DNASE1 [ExTRI; PMID 14521912]
- SMARCA1 (SWI/SNF-related matrix-associated actin-dependent regulator of chromatin subfamily A member 1) induces transcription of DNASE1 [ExTRI; PMID 9778250]
- SP3 (Transcription factor Sp3) induces transcription of DNASE1 [ExTRI; PMID 11447232]
- Transcription factors without a cited paper, each regulates transcription of DNASE1: CEBPA, CTCF, E2F1, EGR1, ESR1, FOS, FOXA1, HNF4A, MITF, STAT1, TFAP2C [PAZAR, DoRothEA confidence D]; MNT [ReMap, DoRothEA confidence D]